Protein lipoylation via endogenous pathway in Klebsiella pneumoniae IS43

Class: Protein modification. Proteins placed by automatic annotation (unreviewed entries).

Sub-pathway: protein N(6)-(lipoyl)lysine from octanoyl-[acyl-carrier-protein]
Step 1 of 2: lipoyl(octanoyl) transferase (EC 2.3.1.181). Genes: lipB (W1DLV1)
  octanoyl-[ACP] + L-lysyl-[protein] = N(6)-octanoyl-L-lysyl-[protein] + holo-[ACP] + H(+) [RHEA:17665]
Step 2 of 2: lipoyl synthase (EC 2.8.1.8). Genes: lipA (W1DM30)
  [[Fe-S] cluster scaffold protein carrying a second [4Fe-4S](2+) cluster] + N(6)-octanoyl-L-lysyl-[protein] + 2 oxidized [2Fe-2S]-[ferredoxin] + 2 S-adenosyl-L-methionine + 4 H(+) = [[Fe-S] cluster scaffold protein] + N(6)-[(R)-dihydrolipoyl]-L-lysyl-[protein] + 4 Fe(3+) + 2 hydrogen sulfide + 2 5'-deoxyadenosine + 2 L-methionine + 2 reduced [2Fe-2S]-[ferredoxin] [RHEA:16585]
